Triacylglycerol biosynthesis in Mucor lusitanicus CBS 277.49

Class: Glycerolipid metabolism. Proteins placed by automatic annotation (unreviewed entries).

Member: diacylglycerol O-acyltransferase (EC 2.3.1.20). Genes: MUCCIDRAFT_187167 (A0A168J818)
  an acyl-CoA + a 1,2-diacyl-sn-glycerol = a triacyl-sn-glycerol + CoA [RHEA:10868]
Member: diacylglycerol O-acyltransferase (EC 2.3.1.20); long-chain-alcohol O-fatty-acyltransferase (EC 2.3.1.75). Genes: MUCCIDRAFT_83520 (A0A168IM95)
  an acyl-CoA + a 1,2-diacyl-sn-glycerol = a triacyl-sn-glycerol + CoA [RHEA:10868]
  a long chain fatty alcohol + a fatty acyl-CoA = a long-chain alcohol wax ester + CoA [RHEA:38443]
